Mycobactin biosynthesis in Corynebacterium phocae

Class: Siderophore biosynthesis. Proteins placed by automatic annotation (unreviewed entries).

Other members. Genes: CPHO_11125 (A0A1L7D5G4)
